Hydrogen sulfide biosynthesis in Skermanella stibiiresistens SB22

Class: Sulfur metabolism. Proteins placed by automatic annotation (unreviewed entries).

Sub-pathway: sulfite from sulfate
Step 1 of 3: sulfate adenylyltransferase (EC 2.7.7.4); adenylyl-sulfate kinase (EC 2.7.1.25). Genes: cysC (N825_08535, W9GYX9), cysC (N825_01370, W9HCY4)
  sulfate + ATP + H(+) = adenosine 5'-phosphosulfate + diphosphate [RHEA:18133]
  adenosine 5'-phosphosulfate + ATP = 3'-phosphoadenylyl sulfate + ADP + H(+) [RHEA:24152]
